Organism: Xylanimonas ulmi. Proteins placed by automatic annotation (unreviewed entries).

Sub-pathway: iminoaspartate from L-aspartate (oxidase route)
Step 1 of 1: L-aspartate oxidase (EC 1.4.3.16). Genes: EV386_3297 (A0A4Q7M634)
  L-aspartate + O2 = iminosuccinate + H2O2 [RHEA:25876]

Sub-pathway: nicotinate D-ribonucleotide from nicotinate
Step 1 of 1: nicotinate phosphoribosyltransferase (EC 6.3.4.21). Genes: EV386_1938 (A0A4Q7M6D5)
  5-phospho-alpha-D-ribose 1-diphosphate + nicotinate + ATP + H2O = nicotinate beta-D-ribonucleotide + ADP + phosphate + diphosphate [RHEA:36163]

Sub-pathway: quinolinate from iminoaspartate
Step 1 of 1: quinolinate synthase (EC 2.5.1.72). Genes: nadA (EV386_3298, A0A4Q7M8D6)
  iminosuccinate + dihydroxyacetone phosphate = quinolinate + phosphate + 2 H2O + H(+) [RHEA:25888]

Sub-pathway: nicotinate D-ribonucleotide from quinolinate
Step 1 of 1: nicotinate-nucleotide diphosphorylase (carboxylating) (EC 2.4.2.19). Genes: EV386_3296 (A0A4V2EYG8)
  nicotinate beta-D-ribonucleotide + CO2 + diphosphate = quinolinate + 5-phospho-alpha-D-ribose 1-diphosphate + 2 H(+) [RHEA:12733]

Sub-pathway: deamido-NAD(+) from nicotinate D-ribonucleotide
Step 1 of 1: nicotinate-nucleotide adenylyltransferase (EC 2.7.7.18). Genes: nadD (EV386_1878, A0A4Q7M686)
  nicotinate beta-D-ribonucleotide + ATP + H(+) = deamido-NAD(+) + diphosphate [RHEA:22860]

Sub-pathway: NAD(+) from deamido-NAD(+) (L-Gln route)
Step 1 of 1: NAD(+) synthase (glutamine-hydrolyzing) (EC 6.3.5.1). Genes: nadE (EV386_2852, A0A4Q7M3L6)
  deamido-NAD(+) + L-glutamine + ATP + H2O = L-glutamate + AMP + diphosphate + NAD(+) + H(+) [RHEA:24384]

Sub-pathway: NAD(+) from deamido-NAD(+) (ammonia route)
Step 1 of 1: NAD(+) synthase (EC 6.3.1.5). Genes: nadE (EV386_2157, A0A4Q7M1X0)
  deamido-NAD(+) + NH4(+) + ATP = AMP + diphosphate + NAD(+) + H(+) [RHEA:21188]

Pathway: NAD(+) biosynthesis (cofactor biosynthesis) in Xylanimonas ulmi.
